Organism: Fragaria vesca
Source: MapMan bin assignment (PLAZA 5.0)

Genes assigned to this bin (1):
- FvH4_7g08830

MapMan bin: Photosynthesis > calvin cycle > ribulose-1,5-bisphosphat carboxylase/oxygenase (RuBisCo) activity > RuBisCo assembly > auxiliary co-chaperone (CPN10)
Identifier: 1.2.1.2.3
Parent bin: Photosynthesis > calvin cycle > ribulose-1,5-bisphosphat carboxylase/oxygenase (RuBisCo) activity > RuBisCo assembly
